L-arginine biosynthesis in Zymoseptoria tritici ST99CH_3D7

Class: Amino-acid biosynthesis. Proteins placed by automatic annotation (unreviewed entries).

Sub-pathway: L-arginine from L-ornithine and carbamoyl phosphate
Step 3 of 3: argininosuccinate lyase (EC 4.3.2.1). Genes: ZT3D7_G11060 (A0A1X7S8F1)
  2-(N(omega)-L-arginino)succinate = fumarate + L-arginine [RHEA:24020]

Sub-pathway: N(2)-acetyl-L-ornithine from L-glutamate
Step 1 of 4: amino-acid N-acetyltransferase (EC 2.3.1.1); glutamate N-acetyltransferase (EC 2.3.1.35). Genes: ZT3D7_G8314 (A0A1X7S156)
  L-glutamate + acetyl-CoA = N-acetyl-L-glutamate + CoA + H(+) [RHEA:24292]
  N(2)-acetyl-L-ornithine + L-glutamate = N-acetyl-L-glutamate + L-ornithine [RHEA:15349]
Step 2 of 4: acetylglutamate kinase (EC 2.7.2.8). Genes: ZT3D7_G5050 (A0A1X7RR63)
  N-acetyl-L-glutamate + ATP = N-acetyl-L-glutamyl 5-phosphate + ADP [RHEA:14629]

Not placed at a step:
Other members. Genes: ZT3D7_G1677 (A0A1X7RH48), ZT3D7_G2886 (A0A1X7RK06)
